One subsystem of EMBL GEMs Porphyrobacter dokdonensis DSW 74, a genome-scale metabolic model of Porphyrobacter dokdonensis DSW 74: 5 reactions and 4 genes.
The model file names no subsystems; reactions are grouped by the subsystem or pathway that their identifiers have in BiGG, VMH, KEGG or MetaCyc, so a group may be only a fragment of its pathway.

- Allantoin + H2O -> Allantoate + H+ in the cytosol. Allantoinase (EC 3.5.2.5), encoded by WP_068863033.1.
- CO2 + 5,10-Methylenetetrahydrofolate + Nicotinamide adenine dinucleotide - reduced + Ammonium -> Glycine + Nicotinamide adenine dinucleotide + 5,6,7,8-Tetrahydrofolate in the cytosol. GLYCL 2 (EC 2.1.2.10), encoded by WP_084440097.1.
- CO2 + H2O <-> Carbonic acid in the cytosol. Carboxylic acid dissociation, encoded by WP_068865591.1 or WP_084440120.1.
- Menaquinol 8 [cytosol] + Nitrate [periplasm] -> Menaquinone 8 [cytosol] + H2O [periplasm] + Nitrite [periplasm]. Nitrate reductase (Menaquinol-8) (periplasm) (EC 1.7.99.4), no gene assigned.
- 2 H+ + H2O + (-)-Ureidoglycolate -> CO2 + Glyoxylate + 2 Ammonium in the cytosol. Ureidoglycolate hydrolase (EC 3.5.3.19), no gene assigned.

Genes: WP_068863033.1, WP_084440097.1, WP_068865591.1, WP_084440120.1

Subsystem: Nitrogen metabolism